MapMan bin: Carbohydrate metabolism > starch metabolism > degradation > maltose metabolism > cytosolic alpha-glucan phosphorylase
Species: Chenopodium quinoa
Database: MapMan bin assignment (PLAZA 5.0)
Identifier: 3.2.3.5.2
Parent bin: Carbohydrate metabolism > starch metabolism > degradation > maltose metabolism

Genes assigned to this bin (2):
- AUR62001699
- LOC110683405 (alpha-glucan phosphorylase 2, cytosolic-like)
